# Vitamin B6 metabolism - Moritella sp. 36
KEGG pathway moq00750
Organism: Moritella sp. 36 (Prokaryotes > Bacteria > other Gammaproteobacteria > Moritella)
Projected from a reference pathway through KEGG orthologs, so not all of it need apply to this organism.
Only part of this genome's gene assignments is listed here.
Class: Metabolism > Metabolism of cofactors and vitamins

## Pyridoxal phosphate biosynthesis, erythrose-4P => pyridoxal-P (module M00124, complete in this genome)
1. D-Erythrose 4-phosphate <=> 4-Phospho-D-erythronate. D-Erythrose 4-phosphate + NAD+ + H2O <=> 4-Phospho-D-erythronate + NADH + H+ (R01825, EC 1.2.1.72). Catalysed by D-erythrose 4-phosphate dehydrogenase: epd (HWV03_18175).
2. 4-Phospho-D-erythronate <=> 2-Oxo-3-hydroxy-4-phosphobutanoate. Reaction R04210.
3. 2-Oxo-3-hydroxy-4-phosphobutanoate <=> O-Phospho-4-hydroxy-L-threonine. O-Phospho-4-hydroxy-L-threonine + 2-Oxoglutarate <=> 2-Oxo-3-hydroxy-4-phosphobutanoate + L-Glutamate (R05085, EC 2.6.1.52). Catalysed by phosphoserine aminotransferase: HWV03_00495, serC (HWV03_09255).
4. O-Phospho-4-hydroxy-L-threonine => 2-Amino-3-oxo-4-phosphonooxybutyrate. O-Phospho-4-hydroxy-L-threonine + NAD+ <=> 2-Amino-3-oxo-4-phosphonooxybutyrate + NADH + H+ (R05681, EC 1.1.1.262). Catalysed by 4-hydroxythreonine-4-phosphate dehydrogenase: pdxA (HWV03_02850).
5. 2-Amino-3-oxo-4-phosphonooxybutyrate => 3-Amino-2-oxopropyl phosphate. 2-Amino-3-oxo-4-phosphonooxybutyrate <=> 3-Amino-2-oxopropyl phosphate + CO2 (R07406, EC 1.1.1.262). Catalysed by 4-hydroxythreonine-4-phosphate dehydrogenase: pdxA.
6. 3-Amino-2-oxopropyl phosphate => Pyridoxine phosphate. 3-Amino-2-oxopropyl phosphate + 1-Deoxy-D-xylulose 5-phosphate <=> Pyridoxine phosphate + Orthophosphate + 2 H2O (R05838, EC 2.6.99.2). Catalysed by pyridoxine 5-phosphate synthase: pdxJ (HWV03_20000).
7. Pyridoxine phosphate => Pyridoxal phosphate. Pyridoxine phosphate + Oxygen <=> Hydrogen peroxide + Pyridoxal phosphate (R00278, EC 1.4.3.5). Catalysed by pyridoxamine 5'-phosphate oxidase: pdxH (HWV03_04935).

## Further reactions
  O-Phospho-4-hydroxy-L-threonine => 4-Hydroxy-L-threonine. O-Phospho-4-hydroxy-L-threonine + H2O <=> 4-Hydroxy-L-threonine + Orthophosphate (R05086, EC 4.2.3.1). Catalysed by threonine synthase: thrC (HWV03_18210).
  Pyridoxine <=> Pyridoxal. Pyridoxine + Oxygen <=> Pyridoxal + Hydrogen peroxide (R01711, EC 1.4.3.5). Catalysed by pyridoxamine 5'-phosphate oxidase: pdxH.
  Pyridoxamine phosphate => Pyridoxal phosphate. Pyridoxamine phosphate + H2O + Oxygen <=> Pyridoxal phosphate + Ammonia + Hydrogen peroxide (R00277, EC 1.4.3.5). Catalysed by pyridoxamine 5'-phosphate oxidase: pdxH.
  Pyridoxamine <=> Pyridoxal. Pyridoxamine + H2O + Oxygen <=> Pyridoxal + Ammonia + Hydrogen peroxide (R01710, EC 1.4.3.5). Catalysed by pyridoxamine 5'-phosphate oxidase: pdxH.

## Modules complete in this genome
  Pyridoxal phosphate biosynthesis, erythrose-4P => pyridoxal-P (M00124)
